EMBL GEMs Microtetraspora glauca NRRL B 3735: Glycerolipid metabolism
Organism: Microtetraspora glauca NRRL B 3735
3 reactions and 6 genes.
The model file names no subsystems; reactions are grouped by the subsystem or pathway that their identifiers have in BiGG, VMH, KEGG or MetaCyc, so a group may be only a fragment of its pathway.

1. Alcohol dehydrogenase  glycerol  NADP (ALCD19y), EC 1.1.1.72
   D-Glyceraldehyde + H+ + NADPH => Glycerol + NADP+  (cytosol)
   Genes: WP_030496528.1 or WP_030497981.1

2. Dihydroxyacetone kinase (DHAK), EC 2.7.1.29
   ATP + Dihydroxyacetone => ADP + Dihydroxyacetone phosphate + H+  (cytosol)
   Genes: WP_081958952.1

3. D-Glyceraldehyde dehydrogenase (GLYALDDr), EC 1.2.1.3
   D-Glyceraldehyde + H2O + NAD+ => (R)-Glycerate + 2 H+ + NADH  (cytosol)
   Genes: WP_030495390.1 or WP_030495847.1 or WP_030496882.1